EMBL GEMs Sedimentitalea nanhaiensis DSM 24252: Cofactor and Prosthetic Group Biosynthesis
Organism: Sedimentitalea nanhaiensis DSM 24252
122 reactions and 105 genes.
The model file names no subsystems; reactions are grouped by the subsystem or pathway that their identifiers have in BiGG, VMH, KEGG or MetaCyc, so a group may be only a fragment of its pathway.

1. 4-amino-4-deoxychorismate synthase (ADCS), EC 2.6.1.85
   Chorismate + L-Glutamine -> 4-amino-4-deoxychorismate + L-Glutamate  (cytosol)
   Genes: WP_027263429.1

2. 4-aminobenzoate synthase (ADCL), EC 4.1.3.38
   4-amino-4-deoxychorismate -> 4-Aminobenzoate + H+ + Pyruvate  (cytosol)
   Genes: WP_027260484.1 or WP_027263429.1

3. Dihydropteroate synthase (DHPS2), EC 2.5.1.15
   4-Aminobenzoate + 6-hydroxymethyl-dihydropterin pyrophosphate -> Dihydropteroate + Diphosphate  (cytosol)
   Genes: WP_027260604.1

4. Dihydrofolate synthase (DHFS), EC 6.3.2.17
   ATP + Dihydropteroate + L-Glutamate -> ADP + 7,8-Dihydrofolate + H+ + Phosphate  (cytosol)
   Genes: WP_027260604.1 or WP_027262373.1

5. Dihydrofolate reductase (DHFR), EC 1.5.1.3
   7,8-Dihydrofolate + H+ + NADPH <-> NADP+ + 5,6,7,8-Tetrahydrofolate  (cytosol)

6. 1-deoxy-D-xylulose 5-phosphate synthase (DXPS), EC 2.2.1.7
   Glyceraldehyde 3-phosphate + H+ + Pyruvate -> CO2 + 1-deoxy-D-xylulose 5-phosphate  (cytosol)
   Genes: WP_027262790.1

7. 1-deoxy-D-xylulose reductoisomerase (DXPRIi), EC 1.1.1.267
   1-deoxy-D-xylulose 5-phosphate + H+ + NADPH -> 2-C-methyl-D-erythritol 4-phosphate + NADP+  (cytosol)
   Genes: WP_027261376.1

8. 2-C-methyl-D-erythritol 4-phosphate cytidylyltransferase (MEPCT), EC 2.7.7.60
   2-C-methyl-D-erythritol 4-phosphate + CTP + H+ -> 4-(cytidine 5'-diphospho)-2-C-methyl-D-erythritol + Diphosphate  (cytosol)

9. 4-(cytidine 5'-diphospho)-2-C-methyl-D-erythritol kinase (CDPMEK), EC 2.7.1.148
   4-(cytidine 5'-diphospho)-2-C-methyl-D-erythritol + ATP -> 2-phospho-4-(cytidine 5'-diphospho)-2-C-methyl-D-erythritol + ADP + H+  (cytosol)
   Genes: WP_027263274.1

10. 2-C-methyl-D-erythritol 2,4-cyclodiphosphate synthase (MECDPS), EC 4.6.1.12
   2-phospho-4-(cytidine 5'-diphospho)-2-C-methyl-D-erythritol -> 2-C-methyl-D-erythritol 2,4-cyclodiphosphate + CMP  (cytosol)

11. 2C-methyl-D-erythritol 2,4 cyclodiphosphate dehydratase (MECDPDH2)
   2-C-methyl-D-erythritol 2,4-cyclodiphosphate + NADH -> 1-hydroxy-2-methyl-2-(E)-butenyl 4-diphosphate + H2O + NAD+  (cytosol)
   Genes: WP_027261297.1

12. 1-hydroxy-2-methyl-2-(E)-butenyl 4-diphosphate reductase (dmpp) (DMPPS), EC 1.17.1.2
   H+ + 1-hydroxy-2-methyl-2-(E)-butenyl 4-diphosphate + NADH -> Dimethylallyl diphosphate + H2O + NAD+  (cytosol)
   Genes: WP_027261863.1 or WP_036049982.1

13. Dimethylallyltranstransferase (DMATT), EC 2.5.1.1
   Dimethylallyl diphosphate + Isopentenyl diphosphate -> Geranyl diphosphate + Diphosphate  (cytosol)
   Genes: WP_027262791.1 or WP_027263275.1

14. Geranyltranstransferase (GRTT), EC 2.5.1.10
   Geranyl diphosphate + Isopentenyl diphosphate -> Farnesyl diphosphate + Diphosphate  (cytosol)
   Genes: WP_027262791.1 or WP_027263275.1

15. Heme O synthase (HEMEOS), EC 2.5.1.-
   Farnesyl diphosphate + H2O + Protoheme -> Heme O + Diphosphate  (cytosol)
   Genes: WP_027263494.1

16. Octaprenyl pyrophosphate synthase (OCTDPS), EC 2.5.1.90
   Farnesyl diphosphate + 5 Isopentenyl diphosphate -> All-trans-Octaprenyl diphosphate + 5 Diphosphate  (cytosol)
   Genes: WP_027263275.1

17. 1,4-dihydroxy-2-naphthoate octaprenyltransferase (DHNAOT)
   1,4-Dihydroxy-2-naphthoate + All-trans-Octaprenyl diphosphate -> 2-Demethylmenaquinone 8 + CO2 + H+ + Diphosphate  (cytosol)

18. S-adenosylmethione:2-demethylmenaquinone methyltransferase (AMMQT8_2)
   2-Demethylmenaquinone 8 + S-Adenosyl-L-methionine -> S-Adenosyl-L-homocysteine + H+ + Menaquinone 8  (cytosol)
   Genes: WP_027262921.1

19. Undecaprenyl diphosphate synthase (UDCPDPS), EC 2.5.1, 2.5.1.31, 2.5.1.
   Farnesyl diphosphate + 8 Isopentenyl diphosphate -> 8 Diphosphate + Undecaprenyl diphosphate  (cytosol)
   Genes: WP_027261378.1

20. Isopentenyl-diphosphate D-isomerase (IPDDI), EC 5.3.3.2
   Isopentenyl diphosphate <-> Dimethylallyl diphosphate  (cytosol)
   Genes: WP_027263141.1

21. 1-hydroxy-2-methyl-2-(E)-butenyl 4-diphosphate reductase (ipdp) (IPDPS), EC 1.17.1.2
   H+ + 1-hydroxy-2-methyl-2-(E)-butenyl 4-diphosphate + NADH -> H2O + Isopentenyl diphosphate + NAD+  (cytosol)
   Genes: WP_027261863.1 or WP_036049982.1

22. Pyridoxine 5'-phosphate synthase (PDX5PS)
   1-deoxy-D-xylulose 5-phosphate + NAD+ + O-Phospho-4-hydroxy-L-threonine -> CO2 + H+ + 2 H2O + NADH + Pyridoxine 5'-phosphate + Phosphate  (cytosol)
   Genes: WP_027260826.1 and WP_027261857.1

23. Pyridoxine 5'-phosphate oxidase (PDX5POi), EC 1.4.3.5
   O2 + Pyridoxine 5'-phosphate -> Hydrogen peroxide + Pyridoxal 5'-phosphate  (cytosol)
   Genes: WP_027261668.1

24. D-alanine transaminase (ALATA_D2)
   D-Alanine + Pyridoxal 5'-phosphate -> Pyridoxamine 5'-phosphate + Pyruvate  (cytosol)
   Genes: WP_027261804.1

25. Hypothetical enyme (HYPOE), EC 3.1.3.74
   H2O + Pyridoxamine 5'-phosphate -> Phosphate + Pyridoxamine  (cytosol)

26. Pyridoxamine 5'-phosphate oxidase (PYAM5PO), EC 1.4.3.5
   H2O + O2 + Pyridoxamine 5'-phosphate -> Hydrogen peroxide + Ammonium + Pyridoxal 5'-phosphate  (cytosol)
   Genes: WP_027261668.1

27. Alanine transaminase (ALATA_L2)
   L-Alanine + Pyridoxal 5'-phosphate -> Pyridoxamine 5'-phosphate + Pyruvate  (cytosol)
   Genes: WP_027261804.1

28. Gamma-glutamylcysteine synthetase (GLUCYS), EC 6.3.2.2
   ATP + L-Cysteine + L-Glutamate -> ADP + Gamma-L-Glutamyl-L-cysteine + H+ + Phosphate  (cytosol)

29. Glutathione synthetase (GTHS), EC 6.3.2.3
   ATP + Gamma-L-Glutamyl-L-cysteine + Glycine -> ADP + Reduced glutathione + H+ + Phosphate  (cytosol)
   Genes: WP_027263213.1

30. Formaldehyde glutathione ligase (spontaneous) (FALGTHLs), EC 4.4.1.22
   Formaldehyde + Reduced glutathione <-> Hydroxymethylglutathione  (cytosol)
   Genes: none (spontaneous)

31. Formaldehyde dehydrogenase (FALDH2), EC 1.1.1, 1.1.1.284
   Hydroxymethylglutathione + NAD+ <-> S-Formylglutathione + H+ + NADH  (cytosol)
   Genes: WP_027262817.1

32. S-Formylglutathione hydralase (SFGTHi), EC 3.1.2.12
   S-Formylglutathione + H2O -> Formate + Reduced glutathione + H+  (cytosol)
   Genes: WP_027262367.1 or WP_027263864.1

33. Glutathione oxidoreductase (GTHOr), EC 1.8.1.7
   Oxidized glutathione + H+ + NADPH <-> 2 Reduced glutathione + NADP+  (cytosol)
   Genes: WP_027261123.1 or WP_027263669.1

34. Glutamyl-tRNA synthetase (GLUTRS), EC 6.1.1.24
   ATP + L-Glutamate + TRNA (Glu) -> AMP + L-Glutamyl-tRNA(Glu) + Diphosphate  (cytosol)
   Genes: WP_027263238.1 or WP_036049602.1

35. Glutamyl-tRNA reductase (GLUTRR), EC 1.2.1.70
   L-Glutamyl-tRNA(Glu) + H+ + NADPH -> L-Glutamate 1-semialdehyde + NADP+ + TRNA (Glu)  (cytosol)

36. Glutamate-1-semialdehyde aminotransferase (G1SAT), EC 5.4.3.8
   L-Glutamate 1-semialdehyde <-> 5-Amino-4-oxopentanoate  (cytosol)
   Genes: WP_027262845.1

37. Porphobilinogen synthase (PPBNGS), EC 4.2.1.24
   2 5-Amino-4-oxopentanoate -> H+ + 2 H2O + Porphobilinogen  (cytosol)
   Genes: WP_027260661.1

38. Hydroxymethylbilane synthase (HMBS), EC 4.3.1.8
   H2O + 4 Porphobilinogen -> Hydroxymethylbilane + 4 Ammonium  (cytosol)

39. Uroporphyrinogen-III synthase (UPP3S), EC 4.2.1.75
   Hydroxymethylbilane -> H2O + Uroporphyrinogen III  (cytosol)
   Genes: WP_027261925.1

40. Uroporphyrinogen methyltransferase (UPP3MT), EC 2.1.1.107
   2 S-Adenosyl-L-methionine + Uroporphyrinogen III -> 2 S-Adenosyl-L-homocysteine + Dihydrosirohydrochlorin + H+  (cytosol)
   Genes: WP_027261925.1 or WP_027263256.1

41. Sirohydrochlorin dehydrogenase (NAD) (SHCHD2), EC 1.3.1.76
   Dihydrosirohydrochlorin + NAD+ -> H+ + NADH + Sirohydrochlorin  (cytosol)
   Genes: WP_027263256.1

42. Sirohydrochlorin ferrochelatase (SHCHF), EC 4.99.1.4
   Fe2+ + Sirohydrochlorin -> 3 H+ + Siroheme  (cytosol)
   Genes: WP_027263256.1

43. Uroporphyrinogen decarboxylase (uroporphyrinogen III) (UPPDC1), EC 4.1.1.37
   4 H+ + Uroporphyrinogen III -> 4 CO2 + Coproporphyrinogen III  (cytosol)
   Genes: WP_027263718.1

44. Coproporphyrinogen oxidase (O2 required) (CPPPGO), EC 1.3.3.3
   Coproporphyrinogen III + 2 H+ + O2 -> 2 CO2 + 2 H2O + Protoporphyrinogen IX  (cytosol)
   Genes: WP_027262430.1

45. Protoporphyrinogen oxidase (aerobic) (PPPGO), EC 1.3.3.4
   1.5 O2 + Protoporphyrinogen IX -> 3 H2O + Protoporphyrin  (cytosol)
   Genes: WP_027260823.1 or WP_027262618.1 or WP_027263972.1

46. Ferrochelatase (FCLT), EC 4.99.1.1
   Fe2+ + Protoporphyrin -> 2 H+ + Protoheme  (cytosol)
   Genes: WP_027262585.1

47. Oxygen Independent coproporphyrinogen-III oxidase (CPPPGO2), EC 1.3.99.22
   2 S-Adenosyl-L-methionine + Coproporphyrinogen III -> 2 CO2 + 2 5'-Deoxyadenosine + 2 L-Methionine + Protoporphyrinogen IX  (cytosol)
   Genes: WP_027262611.1 or WP_027263177.1

48. 5'-deoxyadenosine nuclosidase (5DOAN)
   5'-Deoxyadenosine + H2O -> 5'-deoxyribose + Adenine  (cytosol)

49. O-Phospho-4-hydroxy-L-threonine:2-oxoglutarate aminotransferase (OHPBAT), EC 2.6.1.52
   L-Glutamate + 2-Oxo-3-hydroxy-4-phosphobutanoate <-> 2-Oxoglutarate + O-Phospho-4-hydroxy-L-threonine  (cytosol)

50. 4-Hydroxy-L-threonine synthase (4HTHRS), EC 4.2.3.1
   H2O + O-Phospho-4-hydroxy-L-threonine -> 4-Hydroxy-L-threonine + Phosphate  (cytosol)
   Genes: WP_027263499.1

51. 4-Hydroxy-L-threonine kinase (4HTHRK), EC 2.7.1
   4-Hydroxy-L-threonine + ATP -> ADP + H+ + O-Phospho-4-hydroxy-L-threonine  (cytosol)

52. S-adenosylmethione:2-demthylmenaquinole methyltransferase (menaquinone 8) (AMMQLT8), EC 2.1.1.163
   2-Demethylmenaquinol 8 + S-Adenosyl-L-methionine -> S-Adenosyl-L-homocysteine + H+ + Menaquinol 8  (cytosol)
   Genes: WP_027262921.1

53. Aspartate 1-decarboxylase (ASP1DC), EC 4.1.1.15
   L-Aspartate + H+ -> Beta-Alanine + CO2  (cytosol)
   Genes: WP_027262833.1

54. Biotin synthase (ala-L producing) (BTS2)
   L-Cysteine + Dethiobiotin -> L-Alanine + Biotin + 2 H+  (cytosol)
   Genes: WP_027260987.1

55. Biotin synthase (BTS3r), EC 2.8.1.6
   Dethiobiotin + 2 Sulfur <-> Biotin + Hydrogen sulfide  (cytosol)

56. Biotin synthase (BTS4), EC 2.8.1.6
   S-Adenosyl-L-methionine + Dethiobiotin + Sulfur -> Biotin + 5'-Deoxyadenosine + H+ + L-Methionine  (cytosol)
   Genes: WP_027260987.1

57. Cyclic pyranopterin monophosphate synthase (CPMPS), EC 4.1.99.18
   GTP + H2O -> Cyclic pyranopterin monophosphate + Diphosphate  (cytosol)
   Genes: (WP_027261622.1 and WP_027261680.1) or (WP_027261680.1 and WP_081710427.1)

58. Molybdopterin synthase (MPTS)
   Cyclic pyranopterin monophosphate + Cu2+ + 2 MoaD Protein with thiocarboxylate -> 5 H+ + 2 MoaD Protein with carboxylate + Molybdopterin  (cytosol)
   Genes: WP_027262083.1 and WP_027262084.1

59. Molybdopterin synthase sulfurylase (MPTSS)
   ATP + H+ + MoaD Protein with carboxylate -> MoaD Protein with bound AMP + Diphosphate  (cytosol)

60. MoaD sulfuration (nadh, assumed) (MOADSUx)
   IscS with bound sulfur + MoaD Protein with bound AMP + NADH -> AMP + IscS sulfur acceptor protein + MoaD Protein with thiocarboxylate + NAD+  (cytosol)

61. ISC Cysteine desulfuration (ICYSDS)
   L-Cysteine + IscS sulfur acceptor protein -> L-Alanine + IscS with bound sulfur  (cytosol)
   Genes: WP_027261091.1

62. Molybdopterin adenylyltransferase (MPTAT), EC 2.7.7.75
   ATP + H+ + Molybdopterin -> Adenylated molybdopterin + Diphosphate  (cytosol)
   Genes: WP_027262067.1

63. Bis-molybdenum cofactor synthase (BMOCOS)
   Molybdenum cofactor + Adenylated molybdopterin -> AMP + Bis-molybdenum cofactor + Cu2+  (cytosol)
   Genes: WP_027261681.1 or WP_036049718.1

64. Bis-molybdopterin guanine dinucleotide synthase (single GDP) (BMOGDS1)
   Bis-molybdenum cofactor + GTP + H+ -> Bis-molybdopterin mono-guanine dinucleotide + Diphosphate  (cytosol)
   Genes: WP_027262050.1 or WP_027262051.1 or WP_027262052.1 or (WP_027262050.1 and WP_027262051.1)

65. Bis-molybdopterin guanine dinucleotide synthase (BMOGDS2)
   Bis-molybdopterin mono-guanine dinucleotide + GTP + H+ -> Bis-molybdopterin guanine dinucleotide + Diphosphate  (cytosol)
   Genes: WP_027262050.1 or WP_027262051.1 or WP_027262052.1 or (WP_027262050.1 and WP_027262051.1)

66. Molybdenum cofactor synthase (MOCOS)
   2 H+ + Molybdate + Adenylated molybdopterin -> AMP + Cu2+ + H2O + Molybdenum cofactor  (cytosol)
   Genes: WP_027261681.1 or WP_036049718.1

67. 3,4-Dihydroxy-2-butanone-4-phosphate synthase (DB4PS), EC 4.1.99.12
   D-Ribulose 5-phosphate -> 3,4-dihydroxy-2-butanone 4-phosphate + Formate + H+  (cytosol)
   Genes: WP_027260939.1 or WP_027262747.1

68. Riboflavin synthase (RBFSa), EC 2.5.1.78
   4-(1-D-Ribitylamino)-5-aminouracil + 3,4-dihydroxy-2-butanone 4-phosphate -> 6,7-Dimethyl-8-(1-D-ribityl)lumazine + 2 H2O + Phosphate  (cytosol)
   Genes: WP_027262802.1 or (WP_027260938.1 and WP_027262802.1)

69. Riboflavin synthase (RBFSb), EC 2.5.1.9
   2 6,7-Dimethyl-8-(1-D-ribityl)lumazine -> 4-(1-D-Ribitylamino)-5-aminouracil + Riboflavin  (cytosol)
   Genes: WP_027260938.1 or WP_027260940.1 or (WP_027260938.1 and WP_027262802.1)

70. Riboflavin kinase (RBFK), EC 2.7.1.26
   ATP + Riboflavin -> ADP + FMN + H+  (cytosol)
   Genes: WP_027263397.1

71. FMN adenylyltransferase (FMNAT), EC 2.7.7.2
   ATP + FMN + H+ -> FAD + Diphosphate  (cytosol)
   Genes: WP_027263397.1

72. FMN reductase (FMNRx), EC 1.5.1.42
   FMN + H+ + NADH -> Reduced FMN + NAD+  (cytosol)
   Genes: WP_036051597.1

73. Erythrose 4-phosphate dehydrogenase (E4PD), EC 1.2.1.72
   D-Erythrose 4-phosphate + H2O + NAD+ <-> 4-Phospho-D-erythronate + 2 H+ + NADH  (cytosol)
   Genes: WP_027262032.1 or WP_027262043.1

74. Erythronate 4-phosphate (4per) dehydrogenase (PERD), EC 1.1.1.290
   4-Phospho-D-erythronate + NAD+ <-> H+ + NADH + 2-Oxo-3-hydroxy-4-phosphobutanoate  (cytosol)

75. FAD reductase (FADRx), EC 1.5.1.45
   FAD + H+ + NADH -> FADH2 + NAD+  (cytosol)
   Genes: WP_027264083.1

76. GDP diphosphokinase (GDPDPK), EC 2.7.6.5
   ATP + GDP -> AMP + H+ + Guanosine 3',5'-bis(diphosphate)  (cytosol)
   Genes: WP_027261859.1

77. Guanosine-3',5'-bis(diphosphate) 3'-diphosphatase (PPGPPDP), EC 3.1.7.2
   H2O + Guanosine 3',5'-bis(diphosphate) -> GDP + Diphosphate  (cytosol)
   Genes: WP_027261859.1

78. Glutathione hydralase (periplasmic) (GTHRDHpp), EC 3.4.19, 3.4.19.13
   Reduced glutathione + H2O -> Cys-Gly + L-Glutamate  (periplasm)
   Genes: WP_036049485.1

79. GTP cyclohydrolase I (GTPCI), EC 3.5.4.16
   GTP + H2O -> 2-Amino-4-hydroxy-6-(erythro-1,2,3-trihydroxypropyl)dihydropteridine triphosphate + Formate + H+  (cytosol)
   Genes: WP_027260591.1

80. Dihydroneopterin triphosphate pyrophosphatase (DNTPPA), EC 3.6.1.67
   2-Amino-4-hydroxy-6-(erythro-1,2,3-trihydroxypropyl)dihydropteridine triphosphate + H2O -> Dihydroneopterin monophosphate + H+ + Diphosphate  (cytosol)
   Genes: WP_027262404.1 or WP_027262505.1 or WP_027263151.1 or WP_027263191.1 or WP_027263691.1

81. Dihydroneopterin monophosphate dephosphorylase (DNMPPA), EC 3.6.1.-
   Dihydroneopterin monophosphate + H2O -> Dihydroneopterin + Phosphate  (cytosol)
   Genes: WP_027262064.1 or WP_027262505.1 or WP_027263151.1 or WP_027263191.1 or WP_027263691.1

82. Dihydroneopterin aldolase reversible (DHNPA2r), EC 4.1.2.25
   Dihydroneopterin <-> 6-hydroxymethyl dihydropterin + Glycolaldehyde  (cytosol)
   Genes: WP_027260603.1 or WP_027263175.1

83. 6-hydroxymethyl-dihydropterin pyrophosphokinase (HPPK2), EC 2.7.6.3
   6-hydroxymethyl dihydropterin + ATP -> 6-hydroxymethyl-dihydropterin pyrophosphate + AMP + H+  (cytosol)
   Genes: WP_027261861.1

84. GTP cyclohydrolase II (25drapp) (GTPCII2), EC 3.5.4.25
   GTP + 3 H2O -> 2,5-Diamino-6-(ribosylamino)-4-(3H)-pyrimidinone 5'-phosphate + Formate + 2 H+ + Diphosphate  (cytosol)
   Genes: WP_027260939.1 or WP_027262747.1

85. Diaminohydroxyphosphoribosylaminopryrimidine deaminase (25drapp) (DHPPDA2), EC 3.5.4.26
   2,5-Diamino-6-(ribosylamino)-4-(3H)-pyrimidinone 5'-phosphate + H+ + H2O -> 5-Amino-6-(5'-phosphoribosylamino)uracil + Ammonium  (cytosol)
   Genes: WP_027260934.1

86. 5-amino-6-(5-phosphoribosylamino)uracil reductase (APRAUR), EC 1.1.1.193
   5-Amino-6-(5'-phosphoribosylamino)uracil + H+ + NADPH -> 5-Amino-6-(5'-phosphoribitylamino)uracil + NADP+  (cytosol)
   Genes: WP_027260934.1

87. Pyrimidine phosphatase (PMDPHT), EC 3.1.3.-
   5-Amino-6-(5'-phosphoribitylamino)uracil + H2O -> 4-(1-D-Ribitylamino)-5-aminouracil + Phosphate  (cytosol)

88. GTP diphosphokinase (GTPDPK), EC 2.7.6.5
   ATP + GTP -> AMP + Guanosine 3'-diphosphate 5'-triphosphate + H+  (cytosol)
   Genes: WP_027261859.1

89. Guanosine 3'-diphosphate 5'-triphosphate 3'-diphosphatase (GDPTPDP), EC 3.1.7.2
   Guanosine 3'-diphosphate 5'-triphosphate + H2O -> GTP + Diphosphate  (cytosol)
   Genes: WP_027261859.1

90. Guanosine-5'-triphosphate,3'-diphosphate diphosphatase (GTPDPDP), EC 3.6.1.40
   Guanosine 3'-diphosphate 5'-triphosphate + H2O -> H+ + Phosphate + Guanosine 3',5'-bis(diphosphate)  (cytosol)
   Genes: WP_027261142.1

91. Hydroxyethylthiazole kinase (HETZK), EC 2.7.1.50
   4-Methyl-5-(2-hydroxyethyl)-thiazole + ATP -> 4-Methyl-5-(2-phosphoethyl)-thiazole + ADP + H+  (cytosol)
   Genes: WP_027264083.1

92. Thiamine-phosphate diphosphorylase (TMPPP), EC 2.5.1.3
   2-Methyl-4-amino-5-hydroxymethylpyrimidine diphosphate + 4-Methyl-5-(2-phosphoethyl)-thiazole + H+ -> Diphosphate + Thiamin monophosphate  (cytosol)
   Genes: WP_027260676.1 or WP_027264082.1

93. Thiamine-phosphate kinase (TMPK), EC 2.7.4.16
   ATP + Thiamin monophosphate -> ADP + Thiamine diphosphate  (cytosol)

94. Thiamin pyrophosphatase (TDP), EC 3.6.1.15
   H2O + Thiamine diphosphate -> H+ + Phosphate + Thiamin monophosphate  (cytosol)
   Genes: WP_027262064.1 or WP_081710552.1

95. Hydroxymethylpyrimidine kinase (ATP) (HMPK1), EC 2.7.1.49
   4-Amino-5-hydroxymethyl-2-methylpyrimidine + ATP -> 4-Amino-2-methyl-5-phosphomethylpyrimidine + ADP + H+  (cytosol)
   Genes: WP_027260676.1 or WP_027264081.1

96. Phosphomethylpyrimidine kinase (PMPK), EC 2.7.4.7
   4-Amino-2-methyl-5-phosphomethylpyrimidine + ATP -> 2-Methyl-4-amino-5-hydroxymethylpyrimidine diphosphate + ADP  (cytosol)
   Genes: WP_027260676.1 or WP_027264081.1

97. 2-Methyl-4-amino-5-hydroxymethylpyrimidine diphosphatase (2MAHMP)
   2-Methyl-4-amino-5-hydroxymethylpyrimidine diphosphate + H2O -> 4-Amino-2-methyl-5-phosphomethylpyrimidine + H+ + Phosphate  (cytosol)
   Genes: WP_027262064.1 or WP_081710552.1

98. Isochorismate synthase (ICHORS), EC 5.4.4.2
   Chorismate <-> Isochorismate  (cytosol)

99. Lipoyl(octanoyl) transferase (LIPOCT)
   H+ + Octanoyl-ACP (n-C8:0ACP) -> Acyl carrier protein + Octanoate (protein bound)  (cytosol)
   Genes: WP_027260623.1

100. Lipoate synthase (LIPOS)
   [4Fe-4S] iron-sulfur cluster + 2 S-Adenosyl-L-methionine + H+ + NAD+ + Octanoate (protein bound) -> [2Fe-2S] iron-sulfur cluster + 2 5'-Deoxyadenosine + 2 Fe2+ + Lipoate (protein bound) + 2 L-Methionine + NADH  (cytosol)
   Genes: WP_027261339.1

101. Biotin synthase (BTS5)
   [2Fe-2S] iron-sulfur cluster + S-Adenosyl-L-methionine + Dethiobiotin -> [2Fe-1S] desulfurated iron-sulfur cluster + Biotin + 5'-Deoxyadenosine + H+ + L-Methionine  (cytosol)
   Genes: WP_027260987.1

102. SUF [2Fe-2S] regeneration (S2FE2SR)
   [2Fe-1S] desulfurated iron-sulfur cluster + ATP + H2O + SufBCD scaffold complex + SufSE with bound sulfur -> ADP + 5 H+ + Phosphate + SufBCD with bound [2Fe-2S] cluster + SufSE sulfur acceptor complex  (cytosol)
   Genes: WP_027261082.1 and WP_027261085.1 and WP_027261086.1 and WP_027261090.1 and WP_027261536.1

103. SUF [2Fe-2S] Synthesis II (S2FE2SS2)
   ATP + FADH2 + 2 Fe2+ + H2O + SufBCD with bound [2Fe-2S] cluster + 2 SufSE with bound sulfur -> ADP + FAD + 7 H+ + Phosphate + SufBCD with two bound [2Fe-2S] clusters + 2 SufSE sulfur acceptor complex  (cytosol)

104. SUF [4Fe-4S] Reduction (S4FE4SR)
   FADH2 + 2 H+ + SufBCD with two bound [2Fe-2S] clusters -> FAD + SufBCD with bound [4Fe-4S] cluster  (cytosol)
   Genes: WP_027261085.1 and WP_027261086.1 and WP_027261090.1

105. SUF [4Fe-4S] Transfer (S4FE4ST)
   4 H+ + SufBCD with bound [4Fe-4S] cluster -> [4Fe-4S] iron-sulfur cluster + SufBCD scaffold complex  (cytosol)
   Genes: WP_027260689.1 and WP_027261085.1 and WP_027261086.1 and WP_027261090.1

106. SUF Cysteine desulfuration (SCYSDS)
   L-Cysteine + SufSE sulfur acceptor complex -> L-Alanine + SufSE with bound sulfur  (cytosol)
   Genes: WP_027261082.1 and WP_027261536.1

107. SUF [2Fe-2S] Transfer (S2FE2ST)
   4 H+ + SufBCD with bound [2Fe-2S] cluster -> [2Fe-2S] iron-sulfur cluster + SufBCD scaffold complex  (cytosol)
   Genes: WP_027260689.1 and WP_027261085.1 and WP_027261086.1 and WP_027261090.1

108. NAD diphosphatase (NADDP), EC 3.6.1.9
   H2O + NAD+ -> AMP + 2 H+ + NMN  (cytosol)
   Genes: WP_027261366.1 or WP_027262108.1

109. NAD synthase (nh3) (NADS1), EC 6.3.1.5
   ATP + Deamino-NAD+ + Ammonium -> AMP + H+ + NAD+ + Diphosphate  (cytosol)
   Genes: WP_027263234.1

110. Nicotinamidase (NNAM), EC 3.5.1.19
   H2O + Nicotinamide -> Nicotinate + Ammonium  (cytosol)
   Genes: WP_027262651.1 or WP_027263740.1

111. Nicotinic acid mononucleotide pyrophosphorylase (NAMNPP), EC 6.3.4.21
   ATP + H2O + Nicotinate + 5-Phospho-alpha-D-ribose 1-diphosphate -> ADP + Nicotinate D-ribonucleotide + Phosphate + Diphosphate  (cytosol)
   Genes: WP_027262650.1

112. Pantothenate kinase (PNTK), EC 2.7.1.33
   ATP + (R)-Pantothenate -> D-4'-Phosphopantothenate + ADP + H+  (cytosol)
   Genes: WP_027261585.1

113. Phosphopantothenate-cysteine ligase (PPNCL2), EC 6.3.2.5
   D-4'-Phosphopantothenate + CTP + L-Cysteine -> N-((R)-4-Phosphopantothenoyl)-L-cysteine + CMP + H+ + Diphosphate  (cytosol)
   Genes: WP_027263220.1

114. Phosphopantothenoylcysteine decarboxylase (PPCDC), EC 4.1.1.36
   N-((R)-4-Phosphopantothenoyl)-L-cysteine + H+ -> CO2 + Pantetheine 4'-phosphate  (cytosol)
   Genes: WP_027263220.1

115. Pantetheine-phosphate adenylyltransferase (PTPATi), EC 2.7.7.3
   ATP + H+ + Pantetheine 4'-phosphate -> Dephospho-CoA + Diphosphate  (cytosol)
   Genes: WP_027261707.1

116. Dephospho-CoA kinase (DPCOAK), EC 2.7.1.24
   ATP + Dephospho-CoA -> ADP + CoA + H+  (cytosol)
   Genes: WP_027262621.1

117. Pyridoxal kinase (PYDXK), EC 2.7.1.35
   ATP + Pyridoxal -> ADP + H+ + Pyridoxal 5'-phosphate  (cytosol)

118. Ribosylnicotinamide kinase (RNMK), EC 2.7.1.22
   ATP + N Ribosylnicotinamide C11H15N2O5 -> ADP + H+ + NMN  (cytosol)
   Genes: WP_027260509.1

119. O-succinylbenzoate-CoA synthase (SUCBZS), EC 4.2.1.113
   2-Succinyl-6-hydroxy-2,4-cyclohexadiene-1-carboxylate -> H2O + O-Succinylbenzoate  (cytosol)
   Genes: WP_027262237.1

120. O-succinylbenzoate-CoA ligase (SUCBZL), EC 6.2.1.26
   ATP + CoA + O-Succinylbenzoate -> AMP + Diphosphate + O-Succinylbenzoyl-CoA  (cytosol)
   Genes: WP_027264138.1

121. 1,4-dihydroxy-2-napthoyl-CoA synthase (DHNCOAS)
   H+ + O-Succinylbenzoyl-CoA -> 1,4-dihydroxy-2-napthoyl-CoA + H2O  (cytosol)

122. 1,4-dihydroxy-2-napthoyl-CoA thioesterase (DHNCOAT)
   1,4-dihydroxy-2-napthoyl-CoA + H2O -> CoA + 1,4-Dihydroxy-2-naphthoate + H+  (cytosol)
   Genes: WP_027263461.1

Genes: WP_027262064.1, WP_081710552.1, WP_027263499.1, WP_027260484.1, WP_027263429.1, WP_027261804.1, WP_027262921.1, WP_027260934.1, WP_027262833.1, WP_027261681.1, WP_036049718.1, WP_027262050.1, WP_027262051.1, WP_027262052.1, WP_027260987.1, WP_027263274.1, WP_027261622.1, WP_027261680.1, WP_081710427.1, WP_027262430.1, WP_027262611.1, WP_027263177.1, WP_027260939.1, WP_027262747.1, WP_027260604.1, WP_027262373.1, WP_027263461.1, WP_027260603.1, WP_027263175.1, WP_027262791.1, WP_027263275.1, WP_027261863.1, WP_036049982.1, WP_027262505.1, WP_027263151.1, WP_027263191.1, WP_027263691.1, WP_027262404.1, WP_027262621.1, WP_027261376.1, WP_027262790.1, WP_027262032.1, WP_027262043.1, WP_027264083.1, WP_027262817.1, WP_027262585.1, WP_027263397.1, WP_036051597.1, WP_027262845.1, WP_027261859.1, WP_027263238.1, WP_036049602.1, WP_027261123.1, WP_027263669.1, WP_036049485.1, WP_027263213.1, WP_027260591.1, WP_027261142.1, WP_027263494.1, WP_027260676.1, WP_027264081.1, WP_027261861.1, WP_027261091.1, WP_027263141.1, WP_027260623.1, WP_027261339.1, WP_027261297.1, WP_027262067.1, WP_027262083.1, WP_027262084.1, WP_027261366.1, WP_027262108.1, WP_027263234.1, WP_027262650.1, WP_027262651.1, WP_027263740.1, WP_027261668.1, WP_027260826.1, WP_027261857.1, WP_027261585.1, WP_027260661.1, WP_027263220.1, WP_027260823.1, WP_027262618.1, WP_027263972.1, WP_027261707.1, WP_027262802.1, WP_027260938.1, WP_027260940.1, WP_027260509.1, WP_027261082.1, WP_027261085.1, WP_027261086.1, WP_027261090.1, WP_027261536.1, WP_027260689.1, WP_027262367.1, WP_027263864.1, WP_027263256.1, WP_027264138.1, WP_027262237.1, WP_027264082.1, WP_027261378.1, WP_027261925.1, WP_027263718.1